One subsystem of EMBL GEMs Nocardia transvalensis NBRC 15921, a genome-scale metabolic model of Nocardia transvalensis NBRC 15921: 4 reactions and 3 genes.
The model file names no subsystems; reactions are grouped by the subsystem or pathway that their identifiers have in BiGG, VMH, KEGG or MetaCyc, so a group may be only a fragment of its pathway.

- Cyanate [extracellular space] + H+ [extracellular space] → Cyanate [cytosol] + H+ [cytosol]. Cyanate transport via proton symport, encoded by WP_051161181.1.
- 4-Aminobutanoate [cytosol] + L-Glutamate [extracellular space] ⇌ L-Glutamate [cytosol] + 4-Aminobutanoate [extracellular space]. 4-aminobutyrate/glutamate antiport, encoded by WP_040745292.1.
- 3-hydroxycinnamic acid [extracellular space] + H+ [extracellular space] ⇌ 3-hydroxycinnamic acid [cytosol] + H+ [cytosol]. 3-hydroxycinnamic acid transport via proton symport, reversible, encoded by WP_040748156.1.
- 3-(3-hydroxy-phenyl)propionate [extracellular space] + H+ [extracellular space] ⇌ 3-(3-hydroxy-phenyl)propionate [cytosol] + H+ [cytosol]. 3-(3-hydroxyphenyl)propionate transport via proton symport, reversible, encoded by WP_040748156.1.

Subsystem: Putative Transporters